# Spinocerebellar ataxia - Trachypithecus francoisi (Francois's langur)
KEGG pathway tfn05017
Organism: Trachypithecus francoisi (Francois's langur) (Eukaryotes > Animals > Mammals > Primates)
Genes are placed on KEGG's reference pathway by orthology. The organism may not use every step.
Class: Human Diseases > Neurodegenerative disease

The autosomal dominant spinocerebellar ataxias (SCAs) are a group of progressive neurodegenerative diseases characterised by loss of balance and motor coordination due to the primary dysfunction of the cerebellum. Compelling evidence points to major aetiological roles for transcriptional dysregulation, protein aggregation and clearance, autophagy, the ubiquitin-proteasome system, alterations of calcium homeostasis, mitochondria defects, toxic RNA gain-of-function mechanisms and eventual cell death with apoptotic features of neurons during SCA disease progression.

Interactions and regulation (reference wiring, genes placed by orthology):
Key: -> activation, -| inhibition, => induced expression, =| repressed expression, --- binding, -+- dissociation, ..> indirect effect, -/- lost interaction, ... state change.
L-Glutamate -> GRM1; GRIA1/117077858 [GRIA3]
GRM1 -> GNAQ
GNAQ -> PLCB2 group (PLCB2, PLCB3, PLCB4, PLCB1)
PLCB2 group -> Diacylglycerol; D-myo-Inositol 1,4,5-trisphosphate
D-myo-Inositol 1,4,5-trisphosphate -> ITPR1/ITPR2/ITPR3
Diacylglycerol -> PRKCA/PRKCB/PRKCG
PRKCA/PRKCB/PRKCG -/- TRPC3
Calcium cation -> RYR1
ATXN2L group (ATXN2L, ATXN2, ATXN3L, ATXN3) -> ITPR1/ITPR2/ITPR3
PDYN -> GRIN1 group (GRIN1, GRIN2B, GRIN2C, GRIN2D, GRIN3A, GRIN3B, 117097668 [GRIN2A])
OMA1 -> OPA1
PRKCA/PRKCB/PRKCG -| TRPC3
SPTBN2 -| GRM1
ATXN3L/ATXN3 -| the complex of PSMA6 group (PSMA6, PSMA2, PSMA4, PSMA7, PSMA8, PSMA5, PSMA1, PSMA3, PSMB6, PSMB7, PSMB3, PSMB2, PSMB5, PSMB1, PSMB4, 117084476 [PSMA2], 117087739 [PSMA4], 117082220 [PSMB6], 117095317 [PSMB3], 117089559 [PSMB2]) + PSMC2 group (PSMC2, PSMC1, PSMC4, PSMC6, PSMC3, PSMC5, PSMD2, PSMD1, PSMD3, PSMD9, PSMD12, PSMD11, PSMD6, PSMD7, PSMD13, PSMD4, PSMD14, PSMD8, ADRM1, 117080458 [PSMC2], 117080779 [PSMC1], 117095682 [PSMC1], 117098684 [PSMD6], 117062240 [SHFM1]) (indirect effect)
the complex of ERN1 + TRAF2 -> MAP3K5
MAP3K5 -> MAPK8/MAPK9/MAPK10
ATXN1L/ATXN1/117080032 [ATXN1] -| KAT5
the complex of KAT5 + RORA -/- ITPR1; ATP2A1/ATP2A2/ATP2A3; TRPC3; SLC1A6; GRM1
AMBRA1 -> BECN2/BECN1 (phosphorylation)
ATXN3L/ATXN3 -/- BECN2/BECN1
PUM2/PUM1 -/- ATXN1L/ATXN1/117080032 [ATXN1]
MTOR -| ULK1/ULK2 (phosphorylation)
PIK3C3 -> 1-Phosphatidyl-1D-myo-inositol 3-phosphate
1-Phosphatidyl-1D-myo-inositol 3-phosphate -> WIPI2/WIPI1
ATG2A/ATG2B --- WIPI2/WIPI1
TBPL2/TBP/TBPL1 -/- XBP1; MYOD1
TBPL2/TBP/TBPL1 -| RBPJL/RBPJ; SP1; GTF2B; NFYA
RELN -> VLDLR
VLDLR --- DAB1
DAB1 -> PIK3CA group (PIK3CA, PIK3CB, PIK3CD, PIK3R1, PIK3R3, PIK3R2)
PIK3CA group -> AKT1/AKT2/AKT3

Genes:
TRPC3 (117085865): short transient receptor potential channel 3 isoform X1 [K04966]
GRM1 (117097320): metabotropic glutamate receptor 1 isoform X1 [K04603]
GNAQ (117098435): guanine nucleotide-binding protein G(q) subunit alpha isoform X1 [K04634]
PLCB2 (117070870): 1-phosphatidylinositol 4,5-bisphosphate phosphodiesterase beta-2 isoform X1 [K05858; EC 3.1.4.11]
PLCB3 (117080608): 1-phosphatidylinositol 4,5-bisphosphate phosphodiesterase beta-3 [K05858; EC 3.1.4.11]
PLCB4 (117068469): 1-phosphatidylinositol 4,5-bisphosphate phosphodiesterase beta-4 isoform X1 [K05858; EC 3.1.4.11]
PLCB1 (117068471): 1-phosphatidylinositol 4,5-bisphosphate phosphodiesterase beta-1 isoform X1 [K05858; EC 3.1.4.11]
PRKCA (117067396): protein kinase C alpha type isoform X1 [K02677; EC 2.7.11.13]
PRKCB (117087485): protein kinase C beta type isoform X1 [K19662; EC 2.7.11.13]
PRKCG (117091710): protein kinase C gamma type isoform X1 [K19663; EC 2.7.11.13]
GRIA1 (117065633): glutamate receptor 1 isoform X1 [K05197]
117077858: LOW QUALITY PROTEIN: glutamate receptor 3-like [K05199]
CACNA1A (117075607): voltage-dependent P/Q-type calcium channel subunit alpha-1A isoform X1 [K04344]
ITPR1 (117083173): inositol 1,4,5-trisphosphate receptor type 1 isoform X1 [K04958]
ITPR2 (117090367): inositol 1,4,5-trisphosphate receptor type 2 isoform X1 [K04959]
ITPR3 (117087057): inositol 1,4,5-trisphosphate receptor type 3 [K04960]
ATXN2L (117087579): ataxin-2-like protein isoform X1 [K23625]
ATXN2 (117089395): ataxin-2 isoform X1 [K23625]
ATXN3L (117078063): LOW QUALITY PROTEIN: ataxin-3-like protein [K11863; EC 3.4.22.-]
ATXN3 (117071526): ataxin-3 isoform X1 [K11863; EC 3.4.22.-]
RYR1 (117092481): ryanodine receptor 1 [K04961]
PDYN (117068562): proenkephalin-B [K15840]
GRIN1 (117099100): glutamate receptor ionotropic, NMDA 1 isoform X1 [K05208]
117097668: glutamate receptor ionotropic, NMDA 2A [K05209]
GRIN2B (117090480): glutamate receptor ionotropic, NMDA 2B [K05210]
GRIN2C (117066643): glutamate receptor ionotropic, NMDA 2C isoform X1 [K05211]
GRIN2D (117091505): glutamate receptor ionotropic, NMDA 2D [K05212]
GRIN3A (117098894): glutamate receptor ionotropic, NMDA 3A isoform X1 [K05213]
GRIN3B (117075332): glutamate receptor ionotropic, NMDA 3B [K05214]
MCU (117082784): calcium uniporter protein, mitochondrial [K20858]
117098307: voltage-dependent anion-selective channel protein 1-like [K05862]
VDAC1 (117065867): voltage-dependent anion-selective channel protein 1 [K05862]
VDAC2 (117082746): voltage-dependent anion-selective channel protein 2 isoform X1 [K15040]
VDAC3 (117095701): voltage-dependent anion-selective channel protein 3 isoform X1 [K15041]
117077936: ADP/ATP translocase 2-like [K05863]
SLC25A6 (117076189): ADP/ATP translocase 3 [K05863]
SLC25A31 (117085890): ADP/ATP translocase 4 isoform X1 [K05863]
SLC25A4 (117086204): ADP/ATP translocase 1 [K05863]
SLC25A5 (117077276): ADP/ATP translocase 2 [K05863]
PPIF (117082093): peptidyl-prolyl cis-trans isomerase F, mitochondrial isoform X1 [K09565; EC 5.2.1.8]
117078921: cytochrome c [K08738]
117078953: cytochrome c [K08738]
117096842: cytochrome c [K08738]
117079868: cytochrome c [K08738]
117097957: cytochrome c [K08738]
117098492: cytochrome c [K08738]
117080718: cytochrome c [K08738]
117072525: cytochrome c [K08738]
117072825: cytochrome c [K08738]
117081557: cytochrome c [K08738]
117083033: cytochrome c [K08738]
117093380: cytochrome c [K08738]
117088628: LOW QUALITY PROTEIN: AFG3-like protein 1 [K08956; EC 3.4.24.-]
AFG3L2 (117064169): AFG3-like protein 2 isoform X1 [K08956; EC 3.4.24.-]
OMA1 (117091981): metalloendopeptidase OMA1, mitochondrial isoform X1 [K23010; EC 3.4.24.-]
OPA1 (117084398): dynamin-like 120 kDa protein, mitochondrial isoform X1 [K17079; EC 3.6.5.5]
FGF14 (117063542): fibroblast growth factor 14 isoform X1 [K23920]
SPTBN2 (117080166): spectrin beta chain, non-erythrocytic 2 isoform X1 [K23932]
PSMA6 (117069813): proteasome subunit alpha type-6 isoform X1 [K02730; EC 3.4.25.1]
PSMA2 (117073263): proteasome subunit alpha type-2 [K02726; EC 3.4.25.1]
117084476: LOW QUALITY PROTEIN: proteasome subunit alpha type-2-like [K02726; EC 3.4.25.1]
117087739: proteasome subunit alpha type-4-like [K02728; EC 3.4.25.1]
PSMA4 (117070318): proteasome subunit alpha type-4 isoform X1 [K02728; EC 3.4.25.1]
PSMA7 (117069034): proteasome subunit alpha type-7 [K02731; EC 3.4.25.1]
PSMA8 (117064038): proteasome subunit alpha-type 8 isoform X1 [K02731; EC 3.4.25.1]
PSMA5 (117075732): proteasome subunit alpha type-5 isoform X1 [K02729; EC 3.4.25.1]
PSMA1 (117081555): proteasome subunit alpha type-1 isoform X1 [K02725; EC 3.4.25.1]
PSMA3 (117069576): proteasome subunit alpha type-3 [K02727; EC 3.4.25.1]
117082220: proteasome subunit beta type-6-like [K02738; EC 3.4.25.1]
PSMB6 (117067872): proteasome subunit beta type-6 isoform X1 [K02738; EC 3.4.25.1]
PSMB7 (117070977): proteasome subunit beta type-7 [K02739; EC 3.4.25.1]
PSMB3 (117067118): proteasome subunit beta type-3 [K02735; EC 3.4.25.1]
117095317: proteasome subunit beta type-3-like [K02735; EC 3.4.25.1]
117089559: proteasome subunit beta type-2 [K02734; EC 3.4.25.1]
PSMB2 (117092898): proteasome subunit beta type-2 [K02734; EC 3.4.25.1]
PSMB5 (117069984): proteasome subunit beta type-5 isoform X1 [K02737; EC 3.4.25.1]
PSMB1 (117096846): proteasome subunit beta type-1 [K02732; EC 3.4.25.1]
PSMB4 (117075932): proteasome subunit beta type-4 [K02736; EC 3.4.25.1]
117080458: 26S proteasome regulatory subunit T1 [K03061]
PSMC2 (117073224): 26S proteasome regulatory subunit 7 [K03061]
PSMC1 (117071556): 26S proteasome regulatory subunit 4 [K03062]
117080779: 26S proteasome regulatory subunit T2 [K03062]
117095682: 26S proteasome regulatory subunit T2 [K03062]
PSMC4 (117092536): 26S proteasome regulatory subunit 6B [K03063]
PSMC6 (117069640): 26S proteasome regulatory subunit 10B isoform X1 [K03064]
PSMC3 (117080413): 26S proteasome regulatory subunit 6A [K03065]
PSMC5 (117067435): 26S proteasome regulatory subunit 8 isoform X1 [K03066]
PSMD2 (117083822): 26S proteasome non-ATPase regulatory subunit 2 [K03028]
PSMD1 (117094392): 26S proteasome non-ATPase regulatory subunit 1 [K03032]
PSMD3 (117067078): LOW QUALITY PROTEIN: 26S proteasome non-ATPase regulatory subunit 3 [K03033]
PSMD9 (117089263): 26S proteasome non-ATPase regulatory subunit 9 [K06693]
PSMD12 (117067390): 26S proteasome non-ATPase regulatory subunit 12 [K03035]
PSMD11 (117067543): 26S proteasome non-ATPase regulatory subunit 11 isoform X1 [K03036]
117098684: 26S proteasome regulatory subunit N7 [K03037]
PSMD6 (117083084): 26S proteasome non-ATPase regulatory subunit 6 isoform X1 [K03037]
PSMD7 (117087981): 26S proteasome non-ATPase regulatory subunit 7 [K03038]
PSMD13 (117081580): 26S proteasome non-ATPase regulatory subunit 13 isoform X1 [K03039]
PSMD4 (117074672): 26S proteasome non-ATPase regulatory subunit 4 isoform X1 [K03029]
PSMD14 (117094952): 26S proteasome non-ATPase regulatory subunit 14 [K03030]
PSMD8 (117092474): 26S proteasome non-ATPase regulatory subunit 8 [K03031]
ADRM1 (117069039): proteasomal ubiquitin receptor ADRM1 isoform X1 [K06691]
117062240: 26S proteasome complex subunit SEM1 [K10881]
ERN1 (117067424): serine/threonine-protein kinase/endoribonuclease IRE1 isoform X1 [K08852; EC 2.7.11.1, 3.1.26.-]
TRAF2 (117099135): TNF receptor-associated factor 2 isoform X1 [K03173; EC 2.3.2.27]
MAP3K5 (117097478): mitogen-activated protein kinase kinase kinase 5 isoform X1 [K04426; EC 2.7.11.25]
MAPK8 (117082864): mitogen-activated protein kinase 8 isoform X1 [K04440; EC 2.7.11.24]
MAPK9 (117065429): mitogen-activated protein kinase 9 isoform X1 [K04440; EC 2.7.11.24]
MAPK10 (117085362): mitogen-activated protein kinase 10 isoform X1 [K04440; EC 2.7.11.24]
ATXN1L (117088005): ataxin-1-like [K23616]
117080032: LOW QUALITY PROTEIN: ataxin-1-like [K23616]
ATXN1 (117086762): ataxin-1 [K23616]
KAT5 (117081729): histone acetyltransferase KAT5 isoform X1 [K11304; EC 2.3.1.48]
RORA (117070561): nuclear receptor ROR-alpha isoform X1 [K08532]
ATP2A1 (117087574): sarcoplasmic/endoplasmic reticulum calcium ATPase 1 isoform X1 [K05853; EC 7.2.2.10]
ATP2A2 (117089420): sarcoplasmic/endoplasmic reticulum calcium ATPase 2 isoform X1 [K05853; EC 7.2.2.10]
ATP2A3 (117067902): sarcoplasmic/endoplasmic reticulum calcium ATPase 3 isoform X1 [K05853; EC 7.2.2.10]
SLC1A6 (117075241): excitatory amino acid transporter 4 [K05617]
CIC (117075407): protein capicua homolog isoform X1 [K20225]
PUM2 (117062676): pumilio homolog 2 isoform X1 [K17943]
PUM1 (117092981): pumilio homolog 1 isoform X1 [K17943]
TBPL2 (117069605): LOW QUALITY PROTEIN: TATA box-binding protein-like protein 2 [K03120]
TBP (117096847): TATA-box-binding protein [K03120]
TBPL1 (117097507): TATA box-binding protein-like protein 1 [K03120]
RBPJL (117068828): recombining binding protein suppressor of hairless-like protein [K06053]
RBPJ (117085240): recombining binding protein suppressor of hairless isoform X1 [K06053]
SP1 (117090035): transcription factor Sp1 [K04684]
GTF2B (117092212): transcription initiation factor IIB isoform X1 [K03124]
NFYA (117087181): nuclear transcription factor Y subunit alpha isoform X1 [K08064]
XBP1 (117096137): LOW QUALITY PROTEIN: X-box-binding protein 1 [K09027]
MYOD1 (117080918): myoblast determination protein 1 [K09064]
MTOR (117093322): serine/threonine-protein kinase mTOR isoform X1 [K07203; EC 2.7.11.1]
ULK1 (117089166): serine/threonine-protein kinase ULK1 isoform X1 [K21357; EC 2.7.11.1]
ULK2 (117070501): serine/threonine-protein kinase ULK2 isoform X1 [K08269; EC 2.7.11.1]
ATG101 (117090099): autophagy-related protein 101 [K19730]
ATG13 (117080171): autophagy-related protein 13 isoform X1 [K08331]
RB1CC1 (117079600): RB1-inducible coiled-coil protein 1 isoform X1 [K17589]
AMBRA1 (117079889): activating molecule in BECN1-regulated autophagy protein 1 isoform X1 [K17985]
BECN2 (117074335): beclin-2 [K08334]
BECN1 (117066937): beclin-1 isoform X1 [K08334]
PIK3R4 (117084196): phosphoinositide 3-kinase regulatory subunit 4 isoform X1 [K08333; EC 2.7.11.1]
ATG14 (117069604): beclin 1-associated autophagy-related key regulator [K17889]
NRBF2 (117082132): nuclear receptor-binding factor 2 isoform X1 [K21246]
PIK3C3 (117063959): phosphatidylinositol 3-kinase catalytic subunit type 3 isoform X1 [K00914; EC 2.7.1.137]
ATG2A (117079812): autophagy-related protein 2 homolog A isoform X1 [K17906]
ATG2B (117071444): autophagy-related protein 2 homolog B isoform X1 [K17906]
WIPI2 (117072719): WD repeat domain phosphoinositide-interacting protein 2 isoform X1 [K17908]
WIPI1 (117067378): WD repeat domain phosphoinositide-interacting protein 1 isoform X1 [K17908]
KCNC3 (117091624): potassium voltage-gated channel subfamily C member 3 isoform X1 [K04889]
KCND3 (117076026): potassium voltage-gated channel subfamily D member 3 isoform X1 [K04893]
RELN (117072550): reelin isoform X1 [K06249; EC 3.4.21.-]
VLDLR (117098520): very low-density lipoprotein receptor isoform X1 [K20053]
DAB1 (117091976): disabled homolog 1 isoform X1 [K20054]
PIK3CA (117083761): phosphatidylinositol 4,5-bisphosphate 3-kinase catalytic subunit alpha isoform isoform X1 [K00922; EC 2.7.1.153]
PIK3CB (117084122): phosphatidylinositol 4,5-bisphosphate 3-kinase catalytic subunit beta isoform [K00922; EC 2.7.1.153]
PIK3CD (117093348): phosphatidylinositol 4,5-bisphosphate 3-kinase catalytic subunit delta isoform isoform X1 [K00922; EC 2.7.1.153]
PIK3R1 (117065206): phosphatidylinositol 3-kinase regulatory subunit alpha isoform X1 [K02649]
PIK3R3 (117092662): phosphatidylinositol 3-kinase regulatory subunit gamma isoform X1 [K02649]
PIK3R2 (117075022): phosphatidylinositol 3-kinase regulatory subunit beta [K02649]
AKT1 (117071286): RAC-alpha serine/threonine-protein kinase [K04456; EC 2.7.11.1]
AKT2 (117091956): RAC-beta serine/threonine-protein kinase isoform X1 [K04456; EC 2.7.11.1]
AKT3 (117076331): RAC-gamma serine/threonine-protein kinase isoform X1 [K04456; EC 2.7.11.1]
TWNK (117068325): twinkle protein, mitochondrial isoform X1 [K17680; EC 5.6.2.3]
ATXN10 (117096328): ataxin-10 [K19323]
NOP56 (117068554): nucleolar protein 56 [K14564]

Compounds on the reference map, across all species:
L-Glutamate; Calcium cation; Diacylglycerol; Potassium cation; D-myo-Inositol 1,4,5-trisphosphate; Sodium cation; 1-Phosphatidyl-1D-myo-inositol 3-phosphate

Related pathways:
Proteasome; Calcium signaling pathway; Autophagy - animal; Protein processing in endoplasmic reticulum; Apoptosis; Glutamatergic synapse; Long-term depression
